Oleoresin sesquiterpene volatiles biosynthesis

Organism: Malus domestica
Source: Plant Reactome R-MDO-1119328; GO: sesquiterpene biosynthetic process (GO:0051762)

Inferred computationally, by protein orthology, from the curated rice pathway; names of forms and residue numbers follow that pathway's proteins.

Parent pathway: Secondary metabolism

Steps:

1. trans->(E)-beta-caryophyllene+diphosphate
FAPP => PPi + (E)-beta-caryophyllene
Takes place in: plastid stroma
Catalysed by: Homologues of ent-sandaracopimaradiene synthase (LOC_OS12G30824.1), carbon-oxygen lyase activity, acting on phosphates (EC 4.2.3)
Where:
  FAPP = 2-trans,6-trans-farnesyl diphosphate(3-)
  (E)-beta-caryophyllene = (-)-beta-caryophyllene
  Homologues of ent-sandaracopimaradiene synthase (LOC_OS12G30824.1) = any of KS, MD10G0181600, LOC103407925

Genes (3): KS, LOC103407925, MD10G0181600